A KEGG organism pathway
Organism: Alkalihalophilus pseudofirmus (Prokaryotes > Bacteria > Bacilli > Alkalihalophilus)
Derived from the reference map by orthology, which does not show that the pathway is active here.

## Reaction sequence 1
Step 1: Nitrate <=> Nitrite. Nitrite + Acceptor + H2O <=> Nitrate + Reduced acceptor (R00798, EC 1.7.99.-). Catalysed by assimilatory nitrate reductase catalytic subunit: nasC (BpOF4_05470).
Step 2: Nitrite => Ammonia. Ammonia + 3 NAD+ + 2 H2O <=> Nitrite + 3 NADH + 3 H+ (R00787, EC 1.7.1.4). Catalysed by nitrite reductase [NAD(P)H] small subunit: nasE (BpOF4_05570); nitrite reductase [NAD(P)H] large subunit: nasB (BpOF4_05475), nasD (BpOF4_05575). Alternatively: Ammonia + 3 NADP+ + 2 H2O <=> Nitrite + 3 NADPH + 3 H+ (R00789, EC 1.7.1.4). Catalysed by nitrite reductase [NAD(P)H] small subunit: nasE; nitrite reductase [NAD(P)H] large subunit: nasB, nasD.

## Further reactions
  Ammonia => L-Glutamine. ATP + L-Glutamate + Ammonia <=> ADP + Orthophosphate + L-Glutamine (R00253, EC 6.3.1.2). Catalysed by glutamine synthetase: BpOF4_07380, glnA (BpOF4_19465).
  L-Glutamate <=> Ammonia. L-Glutamate + NAD+ + H2O <=> 2-Oxoglutarate + Ammonia + NADH + H+ (R00243, EC 1.4.1.2, 1.4.1.3). Catalysed by glutamate dehydrogenase: gdhA (BpOF4_07150), gdhA (BpOF4_15270); glutamate dehydrogenase (NAD(P)+): gdhA (BpOF4_10405).
  L-Glutamate <=> Ammonia. L-Glutamate + NADP+ + H2O <=> 2-Oxoglutarate + Ammonia + NADPH + H+ (R00248, EC 1.4.1.13, 1.4.1.3, 1.4.1.4). Catalysed by glutamate dehydrogenase (NAD(P)+): gdhA; glutamate dehydrogenase (NADP+): gdhA (BpOF4_12415); glutamate synthase (NADPH) large chain: gltA (BpOF4_15820); glutamate synthase (NADPH) small chain: gltB (BpOF4_15825).
  L-Glutamine => L-Glutamate. 2 L-Glutamate + NADP+ <=> L-Glutamine + 2-Oxoglutarate + NADPH + H+ (R00114, EC 1.4.1.13). Catalysed by glutamate synthase (NADPH) large chain: gltA; glutamate synthase (NADPH) small chain: gltB.
  CO2 => HCO3-. HCO3- + H+ <=> CO2 + H2O (R10092, EC 4.2.1.1). Catalysed by carbonic anhydrase: canB1 (BpOF4_04095), canB2 (BpOF4_04715), canB3 (BpOF4_13475); carbonic anhydrase: canA (BpOF4_17475).
  2-Nitropropane => Nitrite. Ethylnitronate + Oxygen + Reduced FMN <=> Acetaldehyde + Nitrite + FMN + H2O (R00025, EC 1.13.12.16). Catalysed by nitronate monooxygenase: npd (BpOF4_13515).

## Other genes on the map
  narK (BpOF4_05465): nitrate/nitrite transporter of MFS [K02575]

## Compounds on the reference map, across all species
Oxygen; CO2; Ammonia; L-Glutamate; Formate; L-Glutamine; Nitrite; Carbamoyl phosphate; Hydroxylamine; Nitrate; HCO3-; Formamide; Nitric oxide; Nitrogen; Nitrile; Nitrous oxide; Cyanate; Carbamate; Hydrazine; Nitroalkane

Name of this pathway: Nitrogen metabolism - Alkalihalophilus pseudofirmus
KEGG pathway bpf00910
Class: Metabolism > Energy metabolism

The biological process of the nitrogen cycle is a complex interplay among different microorganisms catalyzing different reactions, where nitrogen is found in various oxidation states ranging from +5 in nitrate to -3 in ammonia. The core nitrogen cycle involves four reduction pathways and two oxidation pathways. Nitrogen fixation is the process of reducing atmospheric molecular nitrogen to ammonia, a biologically useful reduced form incorporated into amino acids and other vital compounds. The ability of fixing atmospheric nitrogen by the nitrogenase enzyme complex is present in restricted prokaryotes (diazotrophs). The other reduction pathways are assimilatory nitrate reduction and dissimilatory nitrate reduction both for conversion to ammonia, and denitrification. Denitrification is a respiration in which nitrate or nitrite is reduced as a terminal electron acceptor under low oxygen or anoxic conditions, producing gaseous nitrogen compounds (N2, NO and N2O) to the atmosphere. The two oxidation pathways are nitrification and anaerobic ammonium oxidation (anammox). Nitrification is the oxidation of ammonia (NH3) with oxygen into nitrite followed by the oxidation of nitrite into nitrate. The first step is performed by ammonia-oxidizing microorganisms (e.g., Nitrosomonas and Nitrosococcus) and the second step by nitrite-oxidizing microorganisms (e.g., Nitrobacter). Anammox is a biochemical process of oxidizing ammonium (NH4+) into dinitrogen gas (N2) using nitrite as an electron acceptor. It occurs in the anammoxosome, a membrane bound compartment inside the cytoplasm, of anammox bacteria (e.g., Planctomycetes).

## Modules complete in this genome
  Assimilatory nitrate reduction, nitrate => ammonia (M00531)

## Related pathways
  Arginine biosynthesis; Alanine, aspartate and glutamate metabolism; Cyanoamino acid metabolism; Glyoxylate and dicarboxylate metabolism; Methane metabolism; Other carbon fixation pathways
